Pathway: Pantothenate and CoA biosynthesis - Edwardsiella piscicida EIB202
KEGG pathway etr00770
Organism: Edwardsiella piscicida EIB202 (Prokaryotes > Bacteria > Enterobacteria > Edwardsiella)
Genes are placed on KEGG's reference pathway by orthology. The organism may not use every step.
Class: Metabolism > Metabolism of cofactors and vitamins

## Pantothenate biosynthesis, valine/L-aspartate => pantothenate (module M00119, complete in this genome)
1) L-Valine <=> 3-Methyl-2-oxobutanoic acid. L-Valine + 2-Oxoglutarate <=> 3-Methyl-2-oxobutanoic acid + L-Glutamate (R01214, EC 2.6.1.42). Catalysed by branched-chain amino acid aminotransferase: ilvE (ETAE_0090).
2) 3-Methyl-2-oxobutanoic acid => 2-Dehydropantoate. 5,10-Methylenetetrahydrofolate + 3-Methyl-2-oxobutanoic acid + H2O <=> Tetrahydrofolate + 2-Dehydropantoate (R01226, EC 2.1.2.11). Catalysed by 3-methyl-2-oxobutanoate hydroxymethyltransferase: panB (ETAE_0687).
3) 2-Dehydropantoate <=> (R)-Pantoate. (R)-Pantoate + NADP+ <=> 2-Dehydropantoate + NADPH + H+ (R02472, EC 1.1.1.169). Catalysed by 2-dehydropantoate 2-reductase: apbA (ETAE_0984).
4) New starting compound: L-Aspartate => beta-Alanine. L-Aspartate <=> beta-Alanine + CO2 (R00489, EC 4.1.1.11). Catalysed by aspartate 1-decarboxylase: panD (ETAE_0685).
5) (R)-Pantoate + beta-Alanine => Pantothenate. ATP + (R)-Pantoate + beta-Alanine <=> AMP + Diphosphate + Pantothenate (R02473, EC 6.3.2.1). Catalysed by pantoate--beta-alanine ligase: panC (ETAE_0686).

## Coenzyme A biosynthesis, pantothenate => CoA (module M00120, complete in this genome)
1) Pantothenate => D-4'-Phosphopantothenate. ATP + Pantothenate <=> ADP + D-4'-Phosphopantothenate (R03018, EC 2.7.1.33). Catalysed by type I pantothenate kinase: coaA (ETAE_0167).
2) D-4'-Phosphopantothenate => (R)-4'-Phosphopantothenoyl-L-cysteine. CTP + D-4'-Phosphopantothenate + L-Cysteine <=> CMP + Diphosphate + (R)-4'-Phosphopantothenoyl-L-cysteine (R04231, EC 6.3.2.5). Catalysed by phosphopantothenoylcysteine decarboxylase / phosphopantothenate---cysteine ligase: dfp (ETAE_0065).
3) (R)-4'-Phosphopantothenoyl-L-cysteine => Pantetheine 4'-phosphate. (R)-4'-Phosphopantothenoyl-L-cysteine <=> Pantetheine 4'-phosphate + CO2 (R03269, EC 4.1.1.36). Catalysed by phosphopantothenoylcysteine decarboxylase / phosphopantothenate---cysteine ligase: dfp.
4) Pantetheine 4'-phosphate <=> Dephospho-CoA. ATP + Pantetheine 4'-phosphate <=> Diphosphate + Dephospho-CoA (R03035, EC 2.7.7.3). Catalysed by pantetheine-phosphate adenylyltransferase: coaD (ETAE_0070).
5) Dephospho-CoA => CoA. ATP + Dephospho-CoA <=> ADP + CoA (R00130, EC 2.7.1.24). Catalysed by dephospho-CoA kinase: coaE (ETAE_0650).

## Further reactions
Pantetheine 4'-phosphate <=> Dephospho-CoA. Dephospho-CoA + H2O <=> Pantetheine 4'-phosphate + AMP (R03036, EC 3.6.1.9). Catalysed by nucleoside triphosphate diphosphatase: mazG (ETAE_2713).
CoA + Apo-[acyl-carrier protein] => Acyl-carrier protein + Adenosine 3',5'-bisphosphate. CoA + Apo-[acyl-carrier protein] <=> Adenosine 3',5'-bisphosphate + Acyl-carrier protein (R01625, EC 2.7.8.7). Catalysed by holo-[acyl-carrier protein] synthase: acpS (ETAE_2718); enterobactin synthetase component D / holo-[acyl-carrier protein] synthase: ETAE_2024.
Acyl-carrier protein => Pantetheine 4'-phosphate + Apo-[acyl-carrier protein]. Acyl-carrier protein + H2O <=> Pantetheine 4'-phosphate + Apo-[acyl-carrier protein] (R01623, EC 3.1.4.14). Catalysed by acyl carrier protein phosphodiesterase: ETAE_0957.
Pyruvate => (S)-2-Acetolactate. (S)-2-Acetolactate + CO2 <=> 2 Pyruvate (R00226, EC 2.2.1.6). Catalysed by acetolactate synthase I/II/III large subunit: ilvG (ETAE_0088), ilvI (ETAE_0625); acetolactate synthase I/III small subunit: ilvH (ETAE_0626); acetolactate synthase II small subunit: ilvM (ETAE_0089).
(S)-2-Acetolactate => (R)-2,3-Dihydroxy-3-methylbutanoate. (R)-2,3-Dihydroxy-3-methylbutanoate + NADP+ <=> (S)-2-Acetolactate + NADPH + H+ (R04439, EC 1.1.1.86). Catalysed by ketol-acid reductoisomerase: ilvC (ETAE_0094).
(R)-2,3-Dihydroxy-3-methylbutanoate => 3-Methyl-2-oxobutanoic acid. (R)-2,3-Dihydroxy-3-methylbutanoate <=> 3-Methyl-2-oxobutanoic acid + H2O (R04441, EC 4.2.1.9). Catalysed by dihydroxy-acid dehydratase: ilvD (ETAE_0091).
5,6-Dihydrouracil => 3-Ureidopropionate. 5,6-Dihydrouracil + H2O <=> 3-Ureidopropionate (R02269, EC 3.5.2.2). Catalysed by dihydropyrimidinase: ygeZ (ETAE_3175).
Pantetheine => Pantetheine 4'-phosphate. ATP + Pantetheine <=> ADP + Pantetheine 4'-phosphate (R02971, EC 2.7.1.33). Catalysed by type I pantothenate kinase: coaA.
N-((R)-Pantothenoyl)-L-cysteine => (R)-4'-Phosphopantothenoyl-L-cysteine. ATP + N-((R)-Pantothenoyl)-L-cysteine <=> ADP + (R)-4'-Phosphopantothenoyl-L-cysteine (R04391, EC 2.7.1.33). Catalysed by type I pantothenate kinase: coaA.

## Other genes on the map
/: holo-[acyl-carrier protein] synthase [EC:6.3.2.14 2.7.8.7]

## Compounds on the reference map, across all species
CoA; Pyruvate; L-Aspartate; Adenosine 3',5'-bisphosphate; L-Cysteine; beta-Alanine; Uracil; 3-Methyl-2-oxobutanoic acid; L-Valine; Acyl-carrier protein; 5,6-Dihydrouracil; (R)-Pantoate; Spermine; Pantetheine; Pantothenate; Dephospho-CoA; 2-Dehydropantoate; (R)-4-Dehydropantoate; (R)-3,3-Dimethylmalate; Pantetheine 4'-phosphate; 3-Ureidopropionate; D-4'-Phosphopantothenate; Apo-[acyl-carrier protein]; N-((R)-Pantothenoyl)-L-cysteine; (R)-2,3-Dihydroxy-3-methylbutanoate; (R)-4'-Phosphopantothenoyl-L-cysteine; 3-Aminopropanal; Pantothenol; (S)-2-Acetolactate; (R)-4-Phosphopantoate

## Modules complete in this genome
Valine/isoleucine biosynthesis, pyruvate => valine / 2-oxobutanoate => isoleucine (M00019)
Pantothenate biosynthesis, valine/L-aspartate => pantothenate (M00119)
Coenzyme A biosynthesis, pantothenate => CoA (M00120)

## Related pathways
Glycolysis / Gluconeogenesis; Pyrimidine metabolism; Alanine, aspartate and glutamate metabolism; Cysteine and methionine metabolism; Arginine and proline metabolism; beta-Alanine metabolism; Propanoate metabolism
